Gut microbiome atlas model msp_1700: Alanine, aspartate and glutamate metabolism
Organism: unclassified Erysipelatoclostridium (metagenomic species pangenome msp_1700)
14 reactions.
The model file names no subsystems; reactions are grouped by the subsystem or pathway that their identifiers have in BiGG, VMH, KEGG or MetaCyc, so a group may be only a fragment of its pathway.

1. L-Glutamate:NADP+ oxidoreductase (deaminating) (rxn00184), EC 1.4.1.3, 1.4.1.4
   NADPH + NH3 + 2-Oxoglutarate + H+ => H2O + NADP + L-Glutamate  (cytosol)

2. L-Glutamate:ammonia ligase (ADP-forming) (rxn00187), EC 6.3.1.2
   ATP + NH3 + L-Glutamate => ADP + Phosphate + L-Glutamine + H+  (cytosol)

3. L-glutamate:NAD+ oxidoreductase (transaminating) (rxn00069), EC 1.4.1.14
   NADH + 2-Oxoglutarate + L-Glutamine + H+ => NAD + 2 L-Glutamate  (cytosol)

4. L-Aspartate:2-oxoglutarate aminotransferase (rxn00260), EC 2.6.1.1
   2-Oxoglutarate + L-Aspartate <=> L-Glutamate + Oxaloacetate  (cytosol)

5. L-Glutamate:NADP+ oxidoreductase (transaminating) (rxn00085), EC 1.4.1.13
   NADPH + 2-Oxoglutarate + L-Glutamine + H+ => NADP + 2 L-Glutamate  (cytosol)

6. L-Glutamine amidohydrolase (rxn00189), EC 3.5.1.2, 3.5.1.38, 6.3.5.5
   H2O + L-Glutamine => NH3 + L-Glutamate  (cytosol)

7. L-aspartate:L-glutamine amido-ligase (AMP-forming) (rxn00416), EC 6.3.5.4
   H2O + ATP + L-Aspartate + L-Glutamine => PPi + AMP + L-Glutamate + L-Asparagine  (cytosol)

8. L-Asparagine amidohydrolase (rxn00342), EC 3.5.1.1, 3.5.1.38
   H2O + L-Asparagine => NH3 + L-Aspartate  (cytosol)

9. L-Aspartic acid:oxygen oxidoreductase (deaminating) (rxn00262), EC 1.4.3.2, 1.4.3.16
   H2O + O2 + L-Aspartate => NH3 + H2O2 + Oxaloacetate  (cytosol)

10. L-Aspartate:ammonia ligase (AMP-forming) (rxn00340), EC 6.3.1.1
   ATP + NH3 + L-Aspartate => PPi + AMP + L-Asparagine  (cytosol)

11. L-Aspartate ammonia-lyase (rxn00347), EC 3.5.1.38, 4.3.1.1
   L-Aspartate => NH3 + Fumarate  (cytosol)

12. L-Glutamine:D-fructose-6-phosphate aminotransferase (hexose (rxn00555), EC 2.6.1.16
   L-Glutamine + D-fructose-6-phosphate => L-Glutamate + D-Glucosamine phosphate  (cytosol)

13. L-Alanine:NAD+ oxidoreductase (deaminating) (rxn00278), EC 1.4.1.1
   NADH + NH3 + Pyruvate + H+ => H2O + NAD + L-Alanine  (cytosol)

14. N-(L-Argininosuccinate) arginie-lyase (rxn00802), EC 4.3.2.1
   L-Argininosuccinate => L-Arginine + Fumarate  (cytosol)